A KEGG organism pathway
Organism: Staphylococcus capitis subsp. capitis (Prokaryotes > Bacteria > Bacilli > Staphylococcus)
The steps and any description are KEGG's general ones. This genome's genes are matched to them by orthology.

[Reaction sequence 1]
Step 1: D-Fructose 6-phosphate => D-Glucosamine 6-phosphate. L-Glutamine + D-Fructose 6-phosphate <=> L-Glutamate + D-Glucosamine 6-phosphate (R00768, EC 2.6.1.16). Catalysed by glutamine---fructose-6-phosphate transaminase (isomerizing): glmS (AYP1020_1340).
Step 2: D-Glucosamine 6-phosphate <=> alpha-D-Glucosamine 1-phosphate. alpha-D-Glucosamine 1-phosphate <=> D-Glucosamine 6-phosphate (R02060, EC 5.4.2.10). Catalysed by phosphoglucosamine mutase: glmM (AYP1020_1345).
Step 3: alpha-D-Glucosamine 1-phosphate => N-Acetyl-alpha-D-glucosamine 1-phosphate. Acetyl-CoA + alpha-D-Glucosamine 1-phosphate <=> CoA + N-Acetyl-alpha-D-glucosamine 1-phosphate (R05332, EC 2.3.1.157). Catalysed by bifunctional UDP-N-acetylglucosamine pyrophosphorylase / glucosamine-1-phosphate N-acetyltransferase: glmU (AYP1020_2231).
Step 4: N-Acetyl-alpha-D-glucosamine 1-phosphate => UDP-N-acetyl-alpha-D-glucosamine. UTP + N-Acetyl-alpha-D-glucosamine 1-phosphate <=> Diphosphate + UDP-N-acetyl-alpha-D-glucosamine (R00416, EC 2.7.7.23). Catalysed by bifunctional UDP-N-acetylglucosamine pyrophosphorylase / glucosamine-1-phosphate N-acetyltransferase: glmU.
Step 5: UDP-N-acetyl-alpha-D-glucosamine => UDP-N-acetyl-3-(1-carboxyvinyl)-D-glucosamine. Phosphoenolpyruvate + UDP-N-acetyl-alpha-D-glucosamine <=> UDP-N-acetyl-3-(1-carboxyvinyl)-D-glucosamine + Orthophosphate (R00660, EC 2.5.1.7). Catalysed by UDP-N-acetylglucosamine 1-carboxyvinyltransferase: murA1 (AYP1020_1286), murA2 (AYP1020_1311).
Step 6: UDP-N-acetyl-3-(1-carboxyvinyl)-D-glucosamine => UDP-N-acetylmuramate. UDP-N-acetylmuramate + NAD+ <=> UDP-N-acetyl-3-(1-carboxyvinyl)-D-glucosamine + NADH + H+ (R03191, EC 1.3.1.98). Catalysed by UDP-N-acetylmuramate dehydrogenase: murB (AYP1020_0103). Alternatively: UDP-N-acetylmuramate + NADP+ <=> UDP-N-acetyl-3-(1-carboxyvinyl)-D-glucosamine + NADPH + H+ (R03192, EC 1.3.1.98). Catalysed by UDP-N-acetylmuramate dehydrogenase: murB.

[Reaction sequence 2]
Step 1: alpha-D-Glucose => alpha-D-Glucose 6-phosphate. ATP + alpha-D-Glucose <=> ADP + alpha-D-Glucose 6-phosphate (R01786, EC 2.7.1.2). Catalysed by glucokinase: glcK (AYP1020_0845).
Step 2: alpha-D-Glucose 6-phosphate <=> D-Glucose 1-phosphate. D-Glucose 1-phosphate <=> alpha-D-Glucose 6-phosphate (R00959, EC 5.4.2.2). Catalysed by phosphoglucomutase: pgcA (AYP1020_0378).
Step 3: D-Glucose 1-phosphate <=> UDP-glucose. UTP + D-Glucose 1-phosphate <=> Diphosphate + UDP-glucose (R00289, EC 2.7.7.9). Catalysed by UTP--glucose-1-phosphate uridylyltransferase: gtaB (AYP1020_1654).

[Further reactions]
  D-Fructose 6-phosphate <=> D-Mannose 6-phosphate. D-Mannose 6-phosphate <=> D-Fructose 6-phosphate (R00772, EC 5.3.1.8). Catalysed by mannose-6-phosphate isomerase: gmuF (AYP1020_1333), yvyI (AYP1020_1860).
  D-Glucosamine 6-phosphate => D-Fructose 6-phosphate. D-Glucosamine 6-phosphate + H2O <=> D-Fructose 6-phosphate + Ammonia (R00765, EC 3.5.99.6). Catalysed by glucosamine-6-phosphate deaminase: nagB (AYP1020_2318).
  UDP-N-acetyl-alpha-D-glucosamine <=> UDP-N-acetyl-D-mannosamine (R00420, EC 5.1.3.14). Catalysed by UDP-N-acetylglucosamine 2-epimerase (non-hydrolysing): mnaA (AYP1020_1297).
  N-Acetyl-D-glucosamine 6-phosphate => D-Glucosamine 6-phosphate. N-Acetyl-D-glucosamine 6-phosphate + H2O <=> D-Glucosamine 6-phosphate + Acetate (R02059, EC 3.5.1.25). Catalysed by N-acetylglucosamine-6-phosphate deacetylase: nagA (AYP1020_0069).
  N-Acetyl-D-glucosamine => N-Acetyl-D-glucosamine 6-phosphate. Protein N(pi)-phospho-L-histidine + N-Acetyl-D-glucosamine <=> Protein histidine + N-Acetyl-D-glucosamine 6-phosphate (R05199, EC 2.7.1.193). Catalysed by sugar PTS system EIIA component: crr (AYP1020_0739); N-acetylglucosamine PTS system EIICBA or EIICB component: ptsG (AYP1020_1005).
  Chitosan => D-Glucosaminide. Chitosan + H2O <=> D-Glucosaminide + Chitosan (R02833, EC 3.2.1.132). Catalysed by chitosanase: csn (AYP1020_2099).
  N-Acetylmuramic acid 6-phosphate <=> N-Acetyl-D-glucosamine 6-phosphate. (R)-Lactate + N-Acetyl-D-glucosamine 6-phosphate <=> N-Acetylmuramic acid 6-phosphate + H2O (R08555, EC 4.2.1.126). Catalysed by N-acetylmuramic acid 6-phosphate etherase: murQ (AYP1020_1493).
  N-Acetylmuramate => N-Acetylmuramic acid 6-phosphate. N-Acetylmuramate + Protein N(pi)-phospho-L-histidine <=> N-Acetylmuramic acid 6-phosphate + Protein histidine (R08559, EC 2.7.1.192). Catalysed by sugar PTS system EIIA component: crr.
  alpha-D-Glucose 6-phosphate <=> beta-D-Fructose 6-phosphate (R02740, EC 5.3.1.9). Catalysed by glucose-6-phosphate isomerase: pgi (AYP1020_0232).
  alpha-D-Glucose 6-phosphate <=> D-Fructose 6-phosphate (R13199, EC 5.3.1.9). Catalysed by glucose-6-phosphate isomerase: pgi.
  D-Fructose => D-Fructose 6-phosphate. ATP + D-Fructose <=> ADP + D-Fructose 6-phosphate (R00760, EC 2.7.1.4). Catalysed by fructokinase: iolC (AYP1020_1227).
  D-Glucose => alpha-D-Glucose 6-phosphate. Protein N(pi)-phospho-L-histidine + D-Glucose <=> Protein histidine + alpha-D-Glucose 6-phosphate (R02738, EC 2.7.1.199). Catalysed by sugar PTS system EIIA component: crr; glucose PTS system EIICBA or EIICB component: glcB (AYP1020_1707).

Name of this pathway: Amino sugar and nucleotide sugar metabolism - Staphylococcus capitis subsp. capitis
KEGG pathway scap00520
Class: Metabolism > Glycan biosynthesis and metabolism

[Modules complete in this genome]
  UDP-Glc biosynthesis, Glc => UDP-Glc (M00549)
  UDP-GlcNAc biosynthesis, prokaryotes, Fru-6P => UDP-GlcNAc (M00909)
  UDP-MurNAc biosynthesis, Fru-6P => UDP-MurNAc (M00995)
